# Methanococcus sp. CF

Carbohydrate-active enzymes of this genome, by CAZy family (locus or protein name [GenBank protein]).
Taxonomy ID: 3453721
Lineage: cellular organisms; Archaea; Methanobacteriati; Methanobacteriota; Methanomada group; Methanococci; Methanococcales; Methanococcaceae; Methanococcus
Glycoside Hydrolases (GH) in 2 proteins; GlycosylTransferases (GT) in 14 proteins

GH15
  ACS5L2_06150 [YCN30279.1]
GH57
  ACS5L2_06145 [YCN30278.1]
GT1
  ACS5L2_01255 [YCN31108.1]
GT2
  ACS5L2_01060 [YCN31072.1]
  ACS5L2_02790 [YCN31775.1]
  ACS5L2_05095 [YCN30078.1]
  ACS5L2_05555 [YCN30165.1]
  ACS5L2_05080 [YCN30075.1]
GT4
  ACS5L2_05100 [YCN30079.1]
  ACS5L2_01050 [YCN31070.1]
  ACS5L2_06155 [YCN30280.1]
  ACS5L2_01045 [YCN31069.1]
  ACS5L2_08860 [YCN30778.1]
GT5
  ACS5L2_06160 [YCN30281.1]
GT35
  ACS5L2_05785 (GlgP) [YCN30210.1]
GT66
  ACS5L2_06825 [YCN30408.1]